Pyridoxal 5'-phosphate biosynthesis

Organism: Aegilops tauschii
Source: Plant Reactome R-ATA-1119594; GO: pyridoxal 5'-phosphate biosynthetic process (GO:0042823)

Inferred computationally, by protein orthology, from the curated rice pathway; names of forms and residue numbers follow that pathway's proteins.

Part of: Cofactor biosyntheses

Steps (the source gives no order):

(1) 1-deoxy-D-xylulose-5-phosphate synthase
D-glyceraldehyde-3-phosphate + PYR -> 1-deoxy-D-xylulose 5-phosphate + CO2
Takes place in: cytosol
Catalyst: 1-deoxy-D-xylulose-5-phosphate synthase, 1-deoxy-D-xylulose-5-phosphate synthase activity (EC 2.2.1.7)
Where:
  D-glyceraldehyde-3-phosphate = glyceraldehyde 3-phosphate
  PYR = pyruvate
  1-deoxy-D-xylulose-5-phosphate synthase = any of LOC109746849, Homologues of transketolase (LOC_OS07G09190.1)
  Homologues of transketolase (LOC_OS07G09190.1) = any of LOC109769827, LOC109749471
Leads on, in another pathway, to: 2-C-methyl-D-erythritol-4-phosphate+NADP+->1-deoxy-D-xylulose 5-phosphate+NADPH (in Methylerythritol phosphate pathway)

(2) pyridoxal 5'-phosphate synthase
PDXP + O2 -> H2O2 + PXLP
Takes place in: cytosol
Catalyst: pyridoxal 5'-phosphate synthase, pyridoxamine phosphate oxidase activity (EC 1.4.3.5)
Where:
  PDXP = pyridoxine 5'-phosphate
  PXLP = pyridoxal 5'-phosphate(2-)
  pyridoxal 5'-phosphate synthase = any of LOC109772771, AET6Gv20613100

Members (5): AET6Gv20613100, LOC109746849, LOC109749471, LOC109769827, LOC109772771